One subsystem of Gut microbiome atlas model msp_0721, a genome-scale metabolic model of unclassified Bacteroides (metagenomic species pangenome msp_0721): 13 reactions.
The model file names no subsystems; reactions are grouped by the subsystem or pathway that their identifiers have in BiGG, VMH, KEGG or MetaCyc, so a group may be only a fragment of its pathway.

reaction | equation | compartment | EC | gene rule | PMID
rxn00735 | NADH + CO2 + 2-Oxobutyrate <-> NAD + D-erythro-3-Methylmalate | cytosol | 1.1.1.85 | - | -
rxn02751 | H2O + Citraconate <-> D-erythro-3-Methylmalate | cytosol | - | - | -
3-Carboxy-3-hydroxy-4-methylpentanoate 3-methyl-2-oxobutanoate-lyase | H2O + Acetyl-CoA + 3-Methyl-2-oxobutanoate -> CoA + H+ + 2-Isopropylmalate | cytosol | 2.3.3.13, 4.1.3.12 | - | -
2-Isopropylmalate hydro-lyase | 2-Isopropylmalate <-> H2O + 2-Isopropylmaleate | cytosol | 4.2.1.33 | - | -
3-Isopropylmalate hydro-lyase | 3-Isopropylmalate <-> H2O + 2-Isopropylmaleate | cytosol | 4.2.1.33 | - | -
3-Isopropylmalate:NAD+ oxidoreductase | NAD + 3-Isopropylmalate <-> NADH + H+ + 2-isopropyl-3-oxosuccinate | cytosol | 1.1.1.85 | - | -
(R)-2,3-Dihydroxy-3-methylbutanoate:NADP+ oxidoreductase | NADPH + H+ + 2-Oxo-3-hydroxyisovalerate -> NADP + 2,3-Dihydroxy-isovalerate | cytosol | 1.1.1.86 | - | -
rxn05109 | H2O + Pyruvate + Acetyl-CoA -> CoA + H+ + D-Citramalate | cytosol | 2.3.3.-, 2.3.1.182 | - | -
(R)-2-Methylmalate hydro-lyase | D-Citramalate <-> H2O + Citraconate | cytosol | 4.2.1.35 | - | -
2-aceto-2-hydroxybutanoate synthase | Pyruvate + H+ + 2-Oxobutyrate -> CO2 + 2-Aceto-2-hydroxybutanoate | cytosol | 4.1.3.18 | - | -
(S)-2-Aceto-2-hydroxybutanoate:NADP+ oxidoreductase (isomerizing) | 2-Aceto-2-hydroxybutanoate <-> (R)-3-Hydroxy-3-methyl-2-oxopentanoate | cytosol | 1.1.1.86, 5.4.99.3 | - | -
(R)-2,3-Dihydroxy-3-methylpentanoate:NADP+ oxidoreductase | NADPH + H+ + (R)-3-Hydroxy-3-methyl-2-oxopentanoate -> NADP + 2,3-Dihydroxy-3-methylvalerate | cytosol | 1.1.1.86 | - | -
(R)-2,3-Dihydroxy-3-methylpentanoate hydro-lyase | 2,3-Dihydroxy-3-methylvalerate -> H2O + 3MOP | cytosol | 4.2.1.9 | - | -

Subsystem: Valine, leucine and isoleucine biosynthesis